Phenylalanine, tyrosine and tryptophan biosynthesis - Methylocaldum gracile subsp. desertum
KEGG pathway mgrd00400
Organism: Methylocaldum gracile subsp. desertum (Prokaryotes > Bacteria > other Gammaproteobacteria > Methylocaldum)
Genes are placed on KEGG's reference pathway by orthology. The organism may not use every step.
Only part of this genome's gene assignments is listed here.
Class: Metabolism > Amino acid metabolism

Reactions:
- 2-Dehydro-3-deoxy-D-arabino-heptonate 7-phosphate => 3-Dehydroquinate. 2-Dehydro-3-deoxy-D-arabino-heptonate 7-phosphate <=> 3-Dehydroquinate + Orthophosphate (R03083, EC 4.2.3.4). Catalysed by 3-dehydroquinate synthase: aroB (ACR2R6_12125).
- Chorismate => Anthranilate. Chorismate + Ammonia <=> Anthranilate + Pyruvate + H2O (R00985, EC 4.1.3.27). Catalysed by anthranilate synthase component I: trpE (ACR2R6_00910).
- Chorismate => Anthranilate. Chorismate + L-Glutamine <=> Anthranilate + Pyruvate + L-Glutamate (R00986, EC 4.1.3.27). Catalysed by anthranilate synthase component I: trpE.
